A KEGG organism pathway
Organism: Enterococcus devriesei (Prokaryotes > Bacteria > Bacilli > Enterococcus)
The steps and any description are KEGG's general ones. This genome's genes are matched to them by orthology.
Only part of this genome's gene assignments is listed here.

## Reaction sequence 1
Step 1: 5-Phospho-alpha-D-ribose 1-diphosphate + L-Glutamine => 5-Phosphoribosylamine. 5-Phosphoribosylamine + Diphosphate + L-Glutamate <=> L-Glutamine + 5-Phospho-alpha-D-ribose 1-diphosphate + H2O (R01072, EC 2.4.2.14). Catalysed by amidophosphoribosyltransferase: purF (AAEO79_07130).
Step 2: 5-Phosphoribosylamine => 5'-Phosphoribosylglycinamide. ATP + 5-Phosphoribosylamine + Glycine <=> ADP + Orthophosphate + 5'-Phosphoribosylglycinamide (R04144, EC 6.3.4.13). Catalysed by phosphoribosylamine---glycine ligase: purD (AAEO79_07110).
Step 3: 5'-Phosphoribosylglycinamide => 5'-Phosphoribosyl-N-formylglycinamide. 10-Formyltetrahydrofolate + 5'-Phosphoribosylglycinamide <=> Tetrahydrofolate + 5'-Phosphoribosyl-N-formylglycinamide (R04325, EC 2.1.2.2). Catalysed by phosphoribosylglycinamide formyltransferase 1: purN (AAEO79_07120).
Step 4: 5'-Phosphoribosyl-N-formylglycinamide => 2-(Formamido)-N1-(5'-phosphoribosyl)acetamidine. ATP + 5'-Phosphoribosyl-N-formylglycinamide + L-Glutamine + H2O <=> ADP + Orthophosphate + 2-(Formamido)-N1-(5'-phosphoribosyl)acetamidine + L-Glutamate (R04463, EC 6.3.5.3). Catalysed by phosphoribosylformylglycinamidine synthase subunit PurS: purS (AAEO79_07145); phosphoribosylformylglycinamidine synthase subunit PurQ / glutaminase: purQ (AAEO79_07140); phosphoribosylformylglycinamidine synthase subunit PurL: purL (AAEO79_07135).
Step 5: 2-(Formamido)-N1-(5'-phosphoribosyl)acetamidine => Aminoimidazole ribotide. ATP + 2-(Formamido)-N1-(5'-phosphoribosyl)acetamidine <=> ADP + Orthophosphate + Aminoimidazole ribotide (R04208, EC 6.3.3.1). Catalysed by phosphoribosylformylglycinamidine cyclo-ligase: purM (AAEO79_07125).
Step 6: Aminoimidazole ribotide => 5-Carboxyamino-1-(5-phospho-D-ribosyl)imidazole. ATP + Aminoimidazole ribotide + HCO3- <=> ADP + Orthophosphate + 5-Carboxyamino-1-(5-phospho-D-ribosyl)imidazole (R07404, EC 6.3.4.18). Catalysed by 5-(carboxyamino)imidazole ribonucleotide synthase: purK (AAEO79_07165).
Step 7: 5-Carboxyamino-1-(5-phospho-D-ribosyl)imidazole <=> 1-(5-Phospho-D-ribosyl)-5-amino-4-imidazolecarboxylate (R07405, EC 5.4.99.18). Catalysed by 5-(carboxyamino)imidazole ribonucleotide mutase: purE (AAEO79_07170).
Step 8: 1-(5-Phospho-D-ribosyl)-5-amino-4-imidazolecarboxylate <=> 1-(5'-Phosphoribosyl)-5-amino-4-(N-succinocarboxamide)-imidazole. ATP + 1-(5-Phospho-D-ribosyl)-5-amino-4-imidazolecarboxylate + L-Aspartate <=> ADP + Orthophosphate + 1-(5'-Phosphoribosyl)-5-amino-4-(N-succinocarboxamide)-imidazole (R04591, EC 6.3.2.6). Catalysed by phosphoribosylaminoimidazole-succinocarboxamide synthase: purC (AAEO79_07150).
Step 9: 1-(5'-Phosphoribosyl)-5-amino-4-(N-succinocarboxamide)-imidazole <=> 1-(5'-Phosphoribosyl)-5-amino-4-imidazolecarboxamide. 1-(5'-Phosphoribosyl)-5-amino-4-(N-succinocarboxamide)-imidazole <=> Fumarate + 1-(5'-Phosphoribosyl)-5-amino-4-imidazolecarboxamide (R04559, EC 4.3.2.2). Catalysed by adenylosuccinate lyase: purB (AAEO79_07160).
Step 10: 1-(5'-Phosphoribosyl)-5-amino-4-imidazolecarboxamide => 1-(5'-Phosphoribosyl)-5-formamido-4-imidazolecarboxamide. 10-Formyltetrahydrofolate + 1-(5'-Phosphoribosyl)-5-amino-4-imidazolecarboxamide <=> Tetrahydrofolate + 1-(5'-Phosphoribosyl)-5-formamido-4-imidazolecarboxamide (R04560, EC 2.1.2.3). Catalysed by phosphoribosylaminoimidazolecarboxamide formyltransferase / IMP cyclohydrolase: purH (AAEO79_07115).
Step 11: 1-(5'-Phosphoribosyl)-5-formamido-4-imidazolecarboxamide <=> IMP. IMP + H2O <=> 1-(5'-Phosphoribosyl)-5-formamido-4-imidazolecarboxamide (R01127, EC 3.5.4.10). Catalysed by phosphoribosylaminoimidazolecarboxamide formyltransferase / IMP cyclohydrolase: purH.

## Reaction sequence 2
Step 1: IMP => Xanthosine 5'-phosphate. IMP + NAD+ + H2O <=> Xanthosine 5'-phosphate + NADH + H+ (R01130, EC 1.1.1.205). Catalysed by IMP dehydrogenase: guaB (AAEO79_13295).
Step 2: Xanthosine 5'-phosphate => GMP. ATP + Xanthosine 5'-phosphate + Ammonia <=> AMP + Diphosphate + GMP (R01230, EC 6.3.5.2). Catalysed by GMP synthase (glutamine-hydrolysing): guaA (AAEO79_12105). Alternatively: ATP + Xanthosine 5'-phosphate + L-Glutamine + H2O <=> AMP + Diphosphate + GMP + L-Glutamate (R01231, EC 6.3.5.2). Catalysed by GMP synthase (glutamine-hydrolysing): guaA.
Step 3: GMP <=> GDP. ATP + GMP <=> ADP + GDP (R00332, EC 2.7.4.8). Catalysed by guanylate kinase: AAEO79_06860, gmk (AAEO79_11750).
Step 4: GDP <=> GTP. ATP + GDP <=> ADP + GTP (R00330, EC 2.7.4.6). Catalysed by nucleoside-diphosphate kinase: ndk (AAEO79_13855).

## Reaction sequence 3
Step 1: IMP => N6-(1,2-Dicarboxyethyl)-AMP. GTP + IMP + L-Aspartate <=> GDP + Orthophosphate + N6-(1,2-Dicarboxyethyl)-AMP (R01135, EC 6.3.4.4). Catalysed by adenylosuccinate synthase: AAEO79_00065.
Step 2: N6-(1,2-Dicarboxyethyl)-AMP => AMP. N6-(1,2-Dicarboxyethyl)-AMP <=> Fumarate + AMP (R01083, EC 4.3.2.2). Catalysed by adenylosuccinate lyase: purB.
Step 3: AMP <=> ADP. ATP + AMP <=> 2 ADP (R00127, EC 2.7.4.3). Catalysed by adenylate kinase: AAEO79_00845.
Step 4: ADP <=> ATP. ATP + NDP <=> ADP + Nucleoside triphosphate (R00331, EC 2.7.4.6). Catalysed by nucleoside-diphosphate kinase: ndk.

## Reaction sequence 4
Step 1: ADP => dADP. dADP + Thioredoxin disulfide + H2O <=> Thioredoxin + ADP (R02017, EC 1.17.4.1). Catalysed by ribonucleoside-diphosphate reductase alpha chain: nrdE (AAEO79_09975); ribonucleoside-diphosphate reductase beta chain: nrdF (AAEO79_09980).
Step 2: dADP <=> dATP. ATP + dADP <=> ADP + dATP (R01137, EC 2.7.4.6). Catalysed by nucleoside-diphosphate kinase: ndk.
Step 3: New starting compound: GDP => dGDP. dGDP + Thioredoxin disulfide + H2O <=> GDP + Thioredoxin (R02019, EC 1.17.4.1). Catalysed by ribonucleoside-diphosphate reductase alpha chain: nrdE; ribonucleoside-diphosphate reductase beta chain: nrdF.
Step 4: dGDP <=> dGTP. ATP + dGDP <=> ADP + dGTP (R01857, EC 2.7.4.6). Catalysed by nucleoside-diphosphate kinase: ndk.
Step 5: New starting compound: CDP => dCDP. dCDP + Thioredoxin disulfide + H2O <=> Thioredoxin + CDP (R02024, EC 1.17.4.1). Catalysed by ribonucleoside-diphosphate reductase alpha chain: nrdE; ribonucleoside-diphosphate reductase beta chain: nrdF.
Step 6: dCDP => dCTP. ATP + dCDP <=> ADP + dCTP (R02326, EC 2.7.4.6). Catalysed by nucleoside-diphosphate kinase: ndk.
Step 7: New starting compound: UDP => dUDP. dUDP + Thioredoxin disulfide + H2O <=> Thioredoxin + UDP (R02018, EC 1.17.4.1). Catalysed by ribonucleoside-diphosphate reductase alpha chain: nrdE; ribonucleoside-diphosphate reductase beta chain: nrdF.
Step 8: dUDP => dUTP. ATP + dUDP <=> ADP + dUTP (R02331, EC 2.7.4.6). Catalysed by nucleoside-diphosphate kinase: ndk.

## Further reactions
  Inosine <=> Hypoxanthine. Inosine + Orthophosphate <=> Hypoxanthine + alpha-D-Ribose 1-phosphate (R01863, EC 2.4.2.1). Catalysed by purine-nucleoside phosphorylase: AAEO79_11995; purine-nucleoside phosphorylase: deoD (AAEO79_11990).
  Guanosine <=> Guanine. Guanosine + Orthophosphate <=> Guanine + alpha-D-Ribose 1-phosphate (R02147, EC 2.4.2.1). Catalysed by purine-nucleoside phosphorylase: AAEO79_11995; purine-nucleoside phosphorylase: deoD.
  D-Ribose 5-phosphate => 5-Phospho-alpha-D-ribose 1-diphosphate. ATP + D-Ribose 5-phosphate <=> AMP + 5-Phospho-alpha-D-ribose 1-diphosphate (R01049, EC 2.7.6.1). Catalysed by ribose-phosphate pyrophosphokinase: AAEO79_00595, AAEO79_03475.
  1-(5'-Phosphoribosyl)-5-amino-4-imidazolecarboxamide <=> 5-Amino-4-imidazolecarboxyamide. 1-(5'-Phosphoribosyl)-5-amino-4-imidazolecarboxamide + Diphosphate <=> 5-Amino-4-imidazolecarboxyamide + 5-Phospho-alpha-D-ribose 1-diphosphate (R04378, EC 2.4.2.7). Catalysed by adenine phosphoribosyltransferase: AAEO79_06455.
  Adenine => Hypoxanthine. Adenine + H2O <=> Hypoxanthine + Ammonia (R01244, EC 3.5.4.2). Catalysed by adenine deaminase: ade (AAEO79_13415).
  Hypoxanthine => IMP. IMP + Diphosphate <=> Hypoxanthine + 5-Phospho-alpha-D-ribose 1-diphosphate (R01132, EC 2.4.2.8). Catalysed by hypoxanthine phosphoribosyltransferase: hpt (AAEO79_11625).
  Adenine <=> Deoxyadenosine. Deoxyadenosine + Orthophosphate <=> Adenine + 2-Deoxy-D-ribose 1-phosphate (R02557, EC 2.4.2.1). Catalysed by purine-nucleoside phosphorylase: AAEO79_11995; purine-nucleoside phosphorylase: deoD.
  dAMP <=> dADP. ATP + dAMP <=> ADP + dADP (R01547, EC 2.7.4.3). Catalysed by adenylate kinase: AAEO79_00845.
  Deoxyinosine <=> Hypoxanthine. Deoxyinosine + Orthophosphate <=> Hypoxanthine + 2-Deoxy-D-ribose 1-phosphate (R02748, EC 2.4.2.1). Catalysed by purine-nucleoside phosphorylase: AAEO79_11995; purine-nucleoside phosphorylase: deoD.
  AMP <=> Adenine. AMP + Diphosphate <=> Adenine + 5-Phospho-alpha-D-ribose 1-diphosphate (R00190, EC 2.4.2.7). Catalysed by adenine phosphoribosyltransferase: AAEO79_06455.
  Adenosine <=> Adenine. Adenosine + Orthophosphate <=> Adenine + alpha-D-Ribose 1-phosphate (R01561, EC 2.4.2.1). Catalysed by purine-nucleoside phosphorylase: AAEO79_11995; purine-nucleoside phosphorylase: deoD.
  Xanthine => Xanthosine 5'-phosphate. Xanthosine 5'-phosphate + Diphosphate <=> Xanthine + 5-Phospho-alpha-D-ribose 1-diphosphate (R02142, EC 2.4.2.22, 2.4.2.8). Catalysed by hypoxanthine phosphoribosyltransferase: hpt; xanthine phosphoribosyltransferase: AAEO79_07180.
  Xanthosine <=> Xanthine. Xanthosine + Orthophosphate <=> Xanthine + alpha-D-Ribose 1-phosphate (R02297, EC 2.4.2.1). Catalysed by purine-nucleoside phosphorylase: AAEO79_11995; purine-nucleoside phosphorylase: deoD.
  Carbamoyl phosphate => HCO3- + Ammonia. ATP + Ammonia + HCO3- <=> ADP + Carbamoyl phosphate + H2O (R00150, EC 2.7.2.2). Catalysed by carbamate kinase: arcC (AAEO79_16140).
  P1,P4-Bis(5'-adenosyl)tetraphosphate => ADP. P1,P4-Bis(5'-adenosyl)tetraphosphate + H2O <=> 2 ADP (R00125, EC 3.6.1.41). Catalysed by bis(5'-nucleosyl)-tetraphosphatase (symmetrical): yqeK (AAEO79_08510).
  ATP => dATP. ATP + Formate <=> dATP + CO2 + H2O (R11634, EC 1.1.98.6). Catalysed by ribonucleoside-triphosphate reductase (formate): nrdD (AAEO79_10320).
  GMP => IMP. IMP + Ammonia + NADP+ <=> GMP + NADPH + H+ (R01134, EC 1.7.1.7). Catalysed by GMP reductase: guaC (AAEO79_07100).
  Guanine => GMP. GMP + Diphosphate <=> Guanine + 5-Phospho-alpha-D-ribose 1-diphosphate (R01229, EC 2.4.2.22, 2.4.2.8). Catalysed by hypoxanthine phosphoribosyltransferase: hpt; xanthine phosphoribosyltransferase: AAEO79_07180.
  dGMP <=> dGDP. ATP + dGMP <=> ADP + dGDP (R02090, EC 2.7.4.8). Catalysed by guanylate kinase: AAEO79_06860, gmk.
  N6-Succino-2-amino-2'-deoxyadenylate => dZMP. N6-Succino-2-amino-2'-deoxyadenylate <=> dZMP + Fumarate (R12851, EC 4.3.2.2). Catalysed by adenylosuccinate lyase: purB.
  dZMP => dZDP. dZMP + ATP <=> dZDP + ADP (R12852, EC 2.7.4.8). Catalysed by guanylate kinase: AAEO79_06860, gmk.
  dZDP => dZTP. dZDP + ATP <=> dZTP + ADP (R12853, EC 2.7.4.6). Catalysed by nucleoside-diphosphate kinase: ndk.
  Deoxyguanosine <=> Guanine. Deoxyguanosine + Orthophosphate <=> Guanine + 2-Deoxy-D-ribose 1-phosphate (R01969, EC 2.4.2.1). Catalysed by purine-nucleoside phosphorylase: AAEO79_11995; purine-nucleoside phosphorylase: deoD.
  GTP => Guanosine 3'-diphosphate 5'-triphosphate. ATP + GTP <=> AMP + Guanosine 3'-diphosphate 5'-triphosphate (R00429, EC 2.7.6.5). Catalysed by GTP diphosphokinase / guanosine-3',5'-bis(diphosphate) 3'-diphosphatase: AAEO79_11205; GTP pyrophosphokinase: AAEO79_03835.
  Guanosine 3',5'-bis(diphosphate) <=> GDP. Guanosine 3',5'-bis(diphosphate) + H2O <=> GDP + Diphosphate (R00336, EC 3.1.7.2). Catalysed by GTP diphosphokinase / guanosine-3',5'-bis(diphosphate) 3'-diphosphatase: AAEO79_11205.
  GTP => dGTP. GTP + Formate <=> dGTP + CO2 + H2O (R11633, EC 1.1.98.6). Catalysed by ribonucleoside-triphosphate reductase (formate): nrdD.
  IDP <=> ITP. ATP + IDP <=> ADP + ITP (R00722, EC 2.7.4.6). Catalysed by nucleoside-diphosphate kinase: ndk.
  ADP-ribose => D-Ribose 5-phosphate. ADP-ribose + H2O <=> AMP + D-Ribose 5-phosphate (R01054, EC 3.6.1.13, 3.6.1.-). Catalysed by ADP-ribose diphosphatase: AAEO79_11295.
  alpha-D-Ribose 1-phosphate <=> D-Ribose 5-phosphate (R01057, EC 5.4.2.2, 5.4.2.7). Catalysed by phosphoglucomutase: AAEO79_03220; phosphopentomutase: deoB (AAEO79_12000).
  dIDP <=> dITP. ATP + dIDP <=> ADP + dITP (R03530, EC 2.7.4.6). Catalysed by nucleoside-diphosphate kinase: ndk.
  2',3'-Cyclic AMP => 3'-AMP. 2',3'-Cyclic AMP + H2O <=> 3'-AMP (R03537, EC 3.1.4.16). Catalysed by 2',3'-cyclic-nucleotide 2'-phosphodiesterase: AAEO79_11855.
  2',3'-Cyclic GMP => Guanosine 3'-phosphate. 2',3'-Cyclic GMP + H2O <=> Guanosine 3'-phosphate (R05135, EC 3.1.4.16). Catalysed by 2',3'-cyclic-nucleotide 2'-phosphodiesterase: AAEO79_11855.

This pathway is Purine metabolism - Enterococcus devriesei.
KEGG pathway ede00230
Class: Metabolism > Nucleotide metabolism

## Modules complete in this genome
  De novo purine biosynthesis, PRPP + glutamine => IMP (M00048)
  Adenine ribonucleotide biosynthesis, IMP => ADP,ATP (M00049)
  Guanine ribonucleotide biosynthesis, IMP => GDP,GTP (M00050)
  Deoxyribonucleotide biosynthesis, ADP/GDP/CDP/UDP => dATP/dGTP/dCTP/dUTP (M00053)
  PRPP biosynthesis, ribose-5P => PRPP (M00005)
